EMBL GEMs Streptomyces auratus AGR0001: Transport, Outer Membrane
Organism: Streptomyces auratus AGR0001
17 reactions and 2 genes.
The model file names no subsystems; reactions are grouped by the subsystem or pathway that their identifiers have in BiGG, VMH, KEGG or MetaCyc, so a group may be only a fragment of its pathway.

1. Ketogluconate transport via diffusion  extracellular to periplasm (2DHGLCNtex)
   2-Dehydro-D-gluconate [extracellular space] <-> 2-Dehydro-D-gluconate [periplasm]

2. 4-hydroxybenzaldehyde transport via diffusion (extracellular to periplasm) (4HBALDtex)
   4-Hydroxybenzaldehyde [extracellular space] <-> 4-Hydroxybenzaldehyde [periplasm]
   Genes: WP_006603408.1

3. 4-Hydroxybenzoate transport (extracellular) (4HBZtex)
   4-Hydroxybenzoate [extracellular space] <-> 4-Hydroxybenzoate [periplasm]
   Genes: WP_006603408.1

4. N-acetylneuraminate transport via diffusion (extracellular to periplasm) (ACNAMtex)
   N-Acetylneuraminate [extracellular space] <-> N-Acetylneuraminate [periplasm]

5. Arsenate transporter (extracellular to periplasm) (ASO4tex)
   Arsenate [extracellular space] <-> Arsenate [periplasm]
   Genes: WP_006603408.1

6. Benzyl alcohol transport via diffusion (extraorganism to periplasm) (BZALCtex)
   Benzyl alcohol [periplasm] <-> Benzyl alcohol [extracellular space]
   Genes: WP_006603408.1

7. Benzoate transport via diffusion (extracellular to periplasm) (BZtex)
   Benzoate [extracellular space] <-> Benzoate [periplasm]
   Genes: WP_006603408.1

8. Deoxyadenosine transport via diffusion (extracellular to periplasm) (DADNtex)
   Deoxyadenosine [extracellular space] <-> Deoxyadenosine [periplasm]

9. Fatty acid (dodecanoate) transport via facilitated irreversible diffusion (extracellular to periplasm) (DDCAtexi)
   Dodecanoate (n-C12:0) [extracellular space] -> Dodecanoate (n-C12:0) [periplasm]

10. Guanine transport via diffusion (extracellular to periplasm) (GUAtex)
   Guanine [extracellular space] <-> Guanine [periplasm]
   Genes: WP_006603408.1

11. 4-hydroxyphenylacetate transport via diffusion (extracellular to periplasm) (HPAtex)
   4-Hydroxyphenylacetate [extracellular space] <-> 4-Hydroxyphenylacetate [periplasm]
   Genes: WP_040899195.1

12. Inosine transport via diffusion (extracellular to periplasm) (INStex)
   Inosine [extracellular space] <-> Inosine [periplasm]

13. Octadecanoate transport via facilitated irreversible diffusion (extracellular to periplasm) (OCDCAtexi)
   Octadecanoate (n-C18:0) [extracellular space] -> Octadecanoate (n-C18:0) [periplasm]

14. Octadecenoate (n-C18:1) transport via facilitated irreversible diffusion (extracellular to periplasm) (OCDCEAtexi)
   Octadecenoate (n-C18:1) [extracellular space] -> Octadecenoate (n-C18:1) [periplasm]

15. Protoheme transport irreversible out via diffusion (periplasm to extracellular) (PHEMEtiex)
   Protoheme [periplasm] -> Protoheme [extracellular space]

16. Toluene  outer membrane porin transport (TOLtex)
   Toluene [extracellular space] <-> Toluene [periplasm]
   Genes: WP_006603408.1

17. Tetradecanoate transport via facilitated irreversible diffusion (extracellular to periplasm) (TTDCAtexi)
   Tetradecanoate (n-C14:0) [extracellular space] -> Tetradecanoate (n-C14:0) [periplasm]

Genes: WP_006603408.1, WP_040899195.1